L-leucine biosynthesis in Rhodoferax fermentans

Class: Amino-acid biosynthesis. Proteins placed by automatic annotation (unreviewed entries).

Sub-pathway: L-leucine from 3-methyl-2-oxobutanoate
Step 1 of 4: 2-isopropylmalate synthase (EC 2.3.3.13). Genes: leuA (RF819_12895, A0A1T1ATW3), leuA (RF819_15250, A0A1T1AV05)
  3-methyl-2-oxobutanoate + acetyl-CoA + H2O = (2S)-2-isopropylmalate + CoA + H(+) [RHEA:21524]
Step 2 of 4: 3-isopropylmalate dehydratase (EC 4.2.1.33). Genes: leuC (RF819_05520, A0A1T1AQ69), leuD (RF819_05530, A0A1T1AQL0)
  (2R,3S)-3-isopropylmalate = (2S)-2-isopropylmalate [RHEA:32287]
Step 3 of 4: 3-isopropylmalate dehydrogenase (EC 1.1.1.85). Genes: leuB (RF819_05535, A0A1T1AQ73)
  (2R,3S)-3-isopropylmalate + NAD(+) = 4-methyl-2-oxopentanoate + CO2 + NADH [RHEA:32271]
Step 4 of 4: branched-chain-amino-acid transaminase (EC 2.6.1.42). Genes: ilvE (RF819_13310, A0A1T1AYT1)
  L-valine + 2-oxoglutarate = 3-methyl-2-oxobutanoate + L-glutamate [RHEA:24813]
  L-leucine + 2-oxoglutarate = 4-methyl-2-oxopentanoate + L-glutamate [RHEA:18321]
  L-isoleucine + 2-oxoglutarate = (S)-3-methyl-2-oxopentanoate + L-glutamate [RHEA:24801]
